Canonical NF-kB pathway
Organism: Danio rerio. WikiPathways WP4562.
This pathway was inferred from Homo sapiens pathway WP4562.gpml (WP4562_r141034) with a 83.0% conversion rate.
Classified as: nuclear factor kappa B signaling pathway

The canonical NF-KB pathway is induced by the ligand-dependent activation of a variety of receptors. Stimulus-dependent activation of the IKK complex results in the phosphorylation and subsequent proteasomal degradation of IκBα and IκBε (NFKBIA and NFKBIE). This allows the nuclear translocation of transcriptionally active RelA/p50 (RELA, NFKB1) or c-Rel/p50 heterodimers (REL, NFKB1).

How the pathway is wired:
- NFKB stimuli stimulates chuk:ikbkb {P}:ikbkg complex
- rela:NFKBIA:rel:nfkb1:nfkbie complex modifies rela:NFKBIA {P}:rel:nfkb1:nfkbie {P} complex (stimulated by chuk:ikbkb {P}:ikbkg complex)
- rela:NFKBIA {P}:rel:nfkb1:nfkbie {P} complex is converted to NFKBIA:nfkbie complex
- rela:NFKBIA {P}:rel:nfkb1:nfkbie {P} complex is converted to rela:rel:nfkb1 complex
- NFKBIA:nfkbie complex is converted to degradation

Members (7): rela, rel, nfkb1, nfkbie, chuk, ikbkb, ikbkg

Diagram labels: Nucleus
References:
- Grondona P et al. (2018) NF-κB Activation in Lymphoid Malignancies: Genetics, Signaling, and Targeted Therapy. Biomedicines. PMID 29587428